# Cell cycle organisation > cell cycle control > cyclin-dependent regulation > cyclin activities > cyclin (CYCA)

Organism: Oryza brachyantha
Source: MapMan bin assignment (PLAZA 5.0)

Genes assigned to this bin (6):
LOC102702058, LOC102705853, OB01G18660, OB03G33900, OB05G17330, OB12G23960

Identifier: 13.1.1.1.1
Parent bin: Cell cycle organisation > cell cycle control > cyclin-dependent regulation > cyclin activities
